IMP biosynthesis via salvage pathway in Rodentolepis nana

Class: Purine metabolism. Proteins placed by automatic annotation (unreviewed entries).

Sub-pathway: IMP from hypoxanthine
Step 1 of 1: hypoxanthine phosphoribosyltransferase (EC 2.4.2.8). Genes: HNAJ_LOCUS865 (A0A0R3T1U1), HNAJ_LOCUS3931 (A0A0R3TA43)
  IMP + diphosphate = hypoxanthine + 5-phospho-alpha-D-ribose 1-diphosphate [RHEA:17973]
